D-glycero-D-manno-heptose 7-phosphate biosynthesis in Photobacterium jeanii

Class: Carbohydrate biosynthesis. Proteins placed by automatic annotation (unreviewed entries).

Sub-pathway: D-glycero-alpha-D-manno-heptose 7-phosphate and D-glycero-beta-D-manno-heptose 7-phosphate from sedoheptulose 7-phosphate
Step 1 of 1: D-sedoheptulose-7-phosphate isomerase (EC 5.3.1.28). Genes: gmhA (A3K86_20645, A0A178K227), gmhA (A3K86_10350, A0A178KH58), gmhA (A3K86_07755, A0A178KNS4)
  2 D-sedoheptulose 7-phosphate = D-glycero-alpha-D-manno-heptose 7-phosphate + D-glycero-beta-D-manno-heptose 7-phosphate [RHEA:27489]
